Pathway: Butanoate metabolism - Metabacillus rhizosphaerae
KEGG pathway mrl00650
Organism: Metabacillus rhizosphaerae (Prokaryotes > Bacteria > Bacilli > Metabacillus)
Projected from a reference pathway through KEGG orthologs, so not all of it need apply to this organism.
Class: Metabolism > Carbohydrate metabolism

[Ketone body biosynthesis, acetyl-CoA => acetoacetate/3-hydroxybutyrate/acetone (module M00088, partly present)]
Step 1: Acetyl-CoA <=> Acetoacetyl-CoA. 2 Acetyl-CoA <=> CoA + Acetoacetyl-CoA (R00238, EC 2.3.1.9). Catalysed by acetyl-CoA C-acetyltransferase: WCV66_04610, WCV66_22075, WCV66_26200.
Step 2: Acetoacetyl-CoA + Acetyl-CoA => (S)-3-Hydroxy-3-methylglutaryl-CoA. Reaction R01978. No gene is listed for this step.
Step 3: (S)-3-Hydroxy-3-methylglutaryl-CoA => Acetoacetate + Acetyl-CoA. (S)-3-Hydroxy-3-methylglutaryl-CoA <=> Acetyl-CoA + Acetoacetate (R01360, EC 4.1.3.4). Catalysed by hydroxymethylglutaryl-CoA lyase: WCV66_15375.
Step 4: Acetoacetate <=> (R)-3-Hydroxybutanoate. (R)-3-Hydroxybutanoate + NAD+ <=> Acetoacetate + NADH + H+ (R01361, EC 1.1.1.30). Catalysed by 3-hydroxybutyrate dehydrogenase: WCV66_10215.
Step 5: From the product of step 3: Acetoacetate => Acetone. Reaction R01366. No gene is listed for this step.

[Further reactions]
Succinate semialdehyde => Succinate. Succinate semialdehyde + NAD+ + H2O <=> Succinate + NADH + H+ (R00713, EC 1.2.1.16). Catalysed by succinate-semialdehyde dehydrogenase / glutarate-semialdehyde dehydrogenase: WCV66_18790.
Succinate semialdehyde => Succinate. Succinate semialdehyde + NADP+ + H2O <=> Succinate + NADPH + H+ (R00714, EC 1.2.1.16, 1.2.1.79). Catalysed by succinate-semialdehyde dehydrogenase / glutarate-semialdehyde dehydrogenase: WCV66_18790.
Succinate <=> Fumarate. Quinone + Succinate <=> Hydroquinone + Fumarate (R02164, EC 1.3.5.1). Catalysed by succinate dehydrogenase flavoprotein subunit: sdhA (WCV66_10945); succinate dehydrogenase iron-sulfur subunit: sdhB (WCV66_10950); succinate dehydrogenase cytochrome b subunit: WCV66_10940.
Pyruvate => (S)-2-Acetolactate. (S)-2-Acetolactate + CO2 <=> 2 Pyruvate (R00226, EC 2.2.1.6). Catalysed by acetolactate synthase I/II/III large subunit: WCV66_07075, ilvB (WCV66_11000), WCV66_21735; acetolactate synthase I/III small subunit: ilvN (WCV66_11005).
Pyruvate => Acetyl-CoA. 2 Reduced ferredoxin + Acetyl-CoA + CO2 + 2 H+ <=> 2 Oxidized ferredoxin + Pyruvate + CoA (R01196, EC 1.2.7.11). Catalysed by 2-oxoglutarate/2-oxoacid ferredoxin oxidoreductase subunit alpha: WCV66_19415; 2-oxoglutarate/2-oxoacid ferredoxin oxidoreductase subunit beta: WCV66_19410.
Butanoyl-CoA <=> Butanoylphosphate. Butanoyl-CoA + Orthophosphate <=> CoA + Butanoylphosphate (R01174, EC 2.3.1.19). Catalysed by phosphate butyryltransferase: yqiS (WCV66_12710).
Butanoyl-CoA => Crotonoyl-CoA. Butanoyl-CoA + FAD <=> FADH2 + Crotonoyl-CoA (R01175, EC 1.3.8.1). Catalysed by butyryl-CoA dehydrogenase: WCV66_04625.
Butanoic acid <=> Butanoylphosphate. ATP + Butanoic acid <=> ADP + Butanoylphosphate (R01688, EC 2.7.2.7). Catalysed by butyrate kinase: buk (WCV66_12720).
Crotonoyl-CoA <=> (S)-3-Hydroxybutanoyl-CoA. (S)-3-Hydroxybutanoyl-CoA <=> Crotonoyl-CoA + H2O (R03026, EC 4.2.1.150). Catalysed by short-chain-enoyl-CoA hydratase: WCV66_15405.
(S)-3-Hydroxybutanoyl-CoA <=> Acetoacetyl-CoA. (S)-3-Hydroxybutanoyl-CoA + NAD+ <=> Acetoacetyl-CoA + NADH + H+ (R01975, EC 1.1.1.35). Catalysed by 3-hydroxyacyl-CoA dehydrogenase: WCV66_07695.
(S)-3-Hydroxybutanoyl-CoA <=> Acetoacetyl-CoA. (S)-3-Hydroxybutanoyl-CoA + NADP+ <=> Acetoacetyl-CoA + NADPH + H+ (R01976, EC 1.1.1.157). Catalysed by 3-hydroxybutyryl-CoA dehydrogenase: WCV66_04615.
(R)-3-Hydroxybutanoyl-CoA <=> Poly-beta-hydroxybutyrate. n (R)-3-Hydroxybutanoyl-CoA <=> Poly-beta-hydroxybutyrate + n CoA (R04254, EC 2.3.1.304). Catalysed by poly[(R)-3-hydroxyalkanoate] polymerase subunit PhaC: WCV66_05080.

[Other genes on the map]
WCV66_22730: CoA transferase subunit
WCV66_22725: 3-oxoacid CoA-transferase subunit
WCV66_15385: CoA transferase subunit
WCV66_23875: CoA transferase subunit
WCV66_15390: CoA transferase subunit
WCV66_23870: 3-oxoacid CoA-transferase subunit
WCV66_20380
